A KEGG organism pathway
Organism: Sphingosinicella microcystinivorans (Prokaryotes > Bacteria > Alphaproteobacteria > Sphingosinicella)
The steps and any description are KEGG's general ones. This genome's genes are matched to them by orthology.

## Genes
  SmB9_04110: hypothetical protein [K03602; EC 3.1.11.6]
  holA (SmB9_07590): DNA polymerase III subunit delta [K02340; EC 2.7.7.7]
  SmB9_07820: DNA polymerase III subunit epsilon [K02342; EC 2.7.7.7]
  mutS (SmB9_08450): DNA mismatch repair protein MutS [K03555]
  dnaN (SmB9_08530): DNA polymerase III subunit beta [K02338; EC 2.7.7.7]
  SmB9_19700: single-stranded-DNA-specific exonuclease RecJ [K07462; EC 3.1.-.-]
  mutL (SmB9_23580): DNA mismatch repair protein MutL [K03572]
  SmB9_25890: DNA-directed DNA polymerase [K02337; EC 2.7.7.7]
  SmB9_26560: DNA polymerase III subunit delta' [K02341; EC 2.7.7.7]
  dnaX (SmB9_28630): DNA polymerase III subunit gamma/tau [K02343; EC 2.7.7.7]
  SmB9_29210: DNA polymerase III subunit epsilon [K02342; EC 2.7.7.7]
  pcrA (SmB9_29670): DNA helicase [K03657; EC 5.6.2.4]
  ligA (SmB9_29730): DNA ligase [K01972; EC 6.5.1.2]
  SmB9_30930: DNA polymerase III subunit chi [K02339; EC 2.7.7.7]
  xseA (SmB9_33970): exodeoxyribonuclease 7 large subunit [K03601; EC 3.1.11.6]
  SmB9_34650: hypothetical protein [K03111]

Name of this pathway: Mismatch repair - Sphingosinicella microcystinivorans
KEGG pathway smic03430
Class: Genetic Information Processing > Replication and repair

DNA mismatch repair (MMR) is a highly conserved biological pathway that plays a key role in maintaining genomic stability. MMR corrects DNA mismatches generated during DNA replication, thereby preventing mutations from becoming permanent in dividing cells. MMR also suppresses homologous recombination and was recently shown to play a role in DNA damage signaling. Defects in MMR are associated with genome-wide instability, predisposition to certain types of cancer including HNPCC, resistance to certain chemotherapeutic agents, and abnormalities in meiosis and sterility in mammalian systems. The Escherichia coli MMR pathway has been extensively studied and is well characterized. In E. coli, the mismatch-activated MutS-MutL-ATP complex licenses MutH to incise the nearest unmethylated GATC sequence. UvrD and an exonuclease generate a gap. This gap is filled by pol III and DNA ligase. The GATC sites are then methylated by Dam. Several human MMR proteins have been identified based on their homology to E. coli MMR proteins. These include human homologs of MutS and MutL. Although E. coli MutS and MutL proteins are homodimers, human MutS and MutL homologs are heterodimers. The role of hemimethylated dGATC sites as a signal for strand discrimination is not conserved from E. coli to human. Human MMR is presumed to be nick-directed in vivo, and is thought to discriminate daughter and template strands using a strand-specific nick.
